L-serine biosynthesis in Aminomonas paucivorans DSM 12260

Class: Amino-acid biosynthesis. Proteins placed by automatic annotation (unreviewed entries).

Sub-pathway: L-serine from 3-phospho-D-glycerate
Step 1 of 3: phosphoglycerate dehydrogenase (EC 1.1.1.95); 2-oxoglutarate reductase (EC 1.1.1.399). Genes: Apau_1448 (E3D0P6)
  (2R)-3-phosphoglycerate + NAD(+) = 3-phosphooxypyruvate + NADH + H(+) [RHEA:12641]
  (R)-2-hydroxyglutarate + NAD(+) = 2-oxoglutarate + NADH + H(+) [RHEA:49612]
